Organism: Prunus avium
Source: SweetcherryCyc enzyme list, placed on PMN pathways by enzyme name (computationally predicted pathway/genome database)

Steps:
1. formaldehyde + a tetrahydrofolate => a 5,10-methylenetetrahydrofolate + H2O (EC 2.1.2; spontaneous)
2. a 5,10-methylenetetrahydrofolate + NADP+ <=> a 5,10-methenyltetrahydrofolate + NADPH (EC 1.5.1.5)
   enzyme: methylenetetrahydrofolate dehydrogenase, encoded by PAV_SC0000675.1_G370.1.MK, PAV_SC0000848.1_G780.1.MK, PAV_SC0000977.1_G540.1.MK, PAV_SC0000977.1_G620.1.MK, PAV_SC0001699.1_G500.1.MK, PAV_SC0004467.1_G140.1.MK
3. a 5,10-methenyltetrahydrofolate + H2O <=> an N10-formyltetrahydrofolate + H+ (EC 3.5.4.9)
   enzyme: methenyltetrahydrofolate cyclohydrolase, encoded by PAV_SC0000675.1_G370.1.MK, PAV_SC0000848.1_G780.1.MK, PAV_SC0000977.1_G540.1.MK, PAV_SC0000977.1_G620.1.MK, PAV_SC0001699.1_G500.1.MK, PAV_SC0004467.1_G140.1.MK
4. an N10-formyltetrahydrofolate + H2O => a tetrahydrofolate + formate + H+ (EC 3.5.1.10)
   enzyme: formyltetrahydrofolate deformylase, encoded by PAV_SC0000567.1_G310.1.MK

Genes (7): PAV_SC0000675.1_G370.1.MK, PAV_SC0000848.1_G780.1.MK, PAV_SC0000977.1_G540.1.MK, PAV_SC0000977.1_G620.1.MK, PAV_SC0001699.1_G500.1.MK, PAV_SC0004467.1_G140.1.MK, PAV_SC0000567.1_G310.1.MK

Pathway name: formaldehyde oxidation VII (THF pathway)

Identifier: PWY-7909
Pathway class: Formaldehyde Oxidation
Linked pathways: formate -> formate assimilation into 5,10-methylenetetrahydrofolate -> formate oxidation to CO2
Evidence in the reference record: computational
